choline metabolic pathway
Chinchilla lanigera, Rat Genome Database Pathway Ontology annotations

Choline metabolism is important for the synthesis of phosphatidylcholine in mammalian cells. Its oxidation results in the production of betaine, an important methyl donor. In the brain, it is converted to the powerful neurotransmitter acetylcholine.

Identifier: PW:0000212
Parent terms: is a biogenic amines and polyamines metabolic pathway
Child terms with annotated genes: acetylcholine metabolic pathway (2)
Evidence codes: ISO sequence orthology

Genes annotated directly (1):
- Sardh (sarcosine dehydrogenase): ISO PMID:2417560

Genes annotated directly: ISO from SMPDB (8):
Ahcy, Aldh7a1, Bhmt, Chdh, Mat2a, Mat2b, Mtr, Pemt

Further genes annotated to more specific terms (2):
- Ache (acetylcholinesterase (Cartwright blood group))
- Chat (choline O-acetyltransferase)
